A KEGG organism pathway
Organism: Clostridium ljungdahlii (Prokaryotes > Bacteria > Clostridia > Clostridium)
Derived from the reference map by orthology, which does not show that the pathway is active here.

[Reaction sequence 1]
Step 1: UDP-glucose <=> UDP-alpha-D-galactose (R00291, EC 5.1.3.2). Catalysed by UDP-glucose 4-epimerase: galE (CLJU_c21710).
Step 2: UDP-alpha-D-galactose <=> UDP-alpha-D-galactofuranose (R00505, EC 5.4.99.9). Catalysed by UDP-galactopyranose mutase: glf (CLJU_c33530).

[Further reactions]
D-Galactose <=> alpha-D-Galactose (R10619, EC 5.1.3.3). Catalysed by aldose 1-epimerase: CLJU_c01190, CLJU_c18270.
D-Galactonate => 2-Dehydro-3-deoxy-D-galactonate. D-Galactonate <=> 2-Dehydro-3-deoxy-D-galactonate + H2O (R03033, EC 4.2.1.6). Catalysed by galactonate dehydratase: CLJU_c27650.
D-Tagatose 6-phosphate <=> D-Tagatose 1,6-bisphosphate. D-Tagatose 6-phosphate + ATP <=> D-Tagatose 1,6-bisphosphate + ADP (R03236, EC 2.7.1.11). Catalysed by 6-phosphofructokinase 1: pfk (CLJU_c03250), pfk1 (CLJU_c25790).
D-Tagatose 6-phosphate <=> D-Tagatose 1,6-bisphosphate. CTP + D-Tagatose 6-phosphate <=> CDP + D-Tagatose 1,6-bisphosphate (R03237, EC 2.7.1.11). Catalysed by 6-phosphofructokinase 1: pfk, pfk1.
D-Tagatose 6-phosphate <=> D-Tagatose 1,6-bisphosphate. UTP + D-Tagatose 6-phosphate <=> UDP + D-Tagatose 1,6-bisphosphate (R03238, EC 2.7.1.11). Catalysed by 6-phosphofructokinase 1: pfk, pfk1.
D-Tagatose 6-phosphate <=> D-Tagatose 1,6-bisphosphate. ITP + D-Tagatose 6-phosphate <=> IDP + D-Tagatose 1,6-bisphosphate (R03239, EC 2.7.1.11). Catalysed by 6-phosphofructokinase 1: pfk, pfk1.
alpha-D-Glucose <=> alpha-D-Glucose 6-phosphate. ATP + alpha-D-Glucose <=> ADP + alpha-D-Glucose 6-phosphate (R01786, EC 2.7.1.2). Catalysed by glucokinase: CLJU_c20810.
D-Glucose 1-phosphate <=> UDP-glucose. UTP + D-Glucose 1-phosphate <=> Diphosphate + UDP-glucose (R00289, EC 2.7.7.9). Catalysed by UTP--glucose-1-phosphate uridylyltransferase: galU1 (CLJU_c04510), galU2 (CLJU_c34190).
D-Glucose 1-phosphate <=> alpha-D-Glucose 6-phosphate (R00959, EC 5.4.2.2). Catalysed by phosphoglucomutase: pgm (CLJU_c34210).

[Compounds on the reference map, across all species]
UDP-glucose; D-Glucose; UDP-alpha-D-galactose; D-Fructose 6-phosphate; Sucrose; D-Fructose; D-Glucose 1-phosphate; Glycerone phosphate; Glycerol; D-Glyceraldehyde 3-phosphate; D-Galactose; myo-Inositol; D-Mannose; Lactose; alpha-D-Glucose; alpha-D-Galactose 1-phosphate; Raffinose; D-Glyceraldehyde; alpha-D-Glucose 6-phosphate; D-Sorbitol; D-Tagatose; D-Galactonate; alpha-D-Galactose; D-Tagatose 6-phosphate; D-Galactose 6-phosphate; N-Acetyl-D-galactosamine; 2-Dehydro-3-deoxy-D-galactonate; alpha-D-Galactosyl-(1->3)-1D-myo-inositol; 2-Dehydro-3-deoxy-6-phospho-D-galactonate; Stachyose; Galactitol; D-Galactosamine; D-Galactono-1,5-lactone; D-Galactono-1,4-lactone; UDP-alpha-D-galactofuranose; D-Tagatose 1,6-bisphosphate; Lactose 6'-phosphate; Melibiitol; Epimelibiose; 3-beta-D-Galactosyl-sn-glycerol; Melibiose; D-Gal alpha 1->6D-Gal alpha 1->6D-Glucose; Galactan; Galactitol 1-phosphate; N-Acetyl-D-galactosamine 6-phosphate; D-Galactosamine 6-phosphate

Name of this pathway: Galactose metabolism - Clostridium ljungdahlii
KEGG pathway clj00052
Class: Metabolism > Carbohydrate metabolism

[Modules complete in this genome]
UDP-Galf biosynthesis, UDP-Glc => UDP-Galf (M01004)

[Related pathways]
Glycolysis / Gluconeogenesis; Pentose phosphate pathway; Pentose and glucuronate interconversions; Fructose and mannose metabolism; Amino sugar and nucleotide sugar metabolism
